Organism: Mus musculus (translated from human by orthology)
Evidence: text mining, prediction, high-throughput screens or automatic expansion of pathway diagrams; not curated as such by hand

Text-mined or predicted regulation:
1. Prkca acts on [this gene product] [NetworKIN; PMID 17570479]
2. Nhlh2 (Helix-loop-helix protein 2) induces transcription of [this gene product] [ExTRI; PMID 21664420]
3. Transcription factors without a cited paper, each regulates transcription of [this gene product]: Ctcf, Foxa1, Gata2, Prdm14, Stat1, Tal1 [PAZAR, DoRothEA confidence D]
4. Phosphorylation at Thr312 by Prkca [KEA; PMID 17570479]

Target: Mc4r
Identifier: P56450
Protein name: Melanocortin receptor 4